AGORA2 Eggerthella lenta CC86D54: Unassigned
Organism: Eggerthella lenta CC86D54
5 reactions and 8 genes.

reaction | equation | compartment | EC | gene rule | PMID
r0318i: Propanoate:CoA ligase (AMP-forming) irreversible | ATP + H+ + Propionate => Propinol adenylate + Diphosphate | cytosol | - | Eggerthella_lenta_CC86D54.CDS.241 or Eggerthella_lenta_CC86D54.CDS.1167 or Eggerthella_lenta_CC86D54.CDS.1167_CDS or Eggerthella_lenta_CC86D54.CDS.241_CDS | -
r0220: Propinol Adenylate:Coa Ligase (AMP-Forming) Ec:6.2.1.17 Ec:6.2.1.1 | Propinol adenylate + CoA <=> AMP + H+ + Propanoyl-CoA | cytosol | 6.2.1.17 | Eggerthella_lenta_CC86D54.CDS.1167_CDS or Eggerthella_lenta_CC86D54.CDS.1167 or Eggerthella_lenta_CC86D54.CDS.241 or Eggerthella_lenta_CC86D54.CDS.241_CDS | -
r0339: ATP:(R)-Glycerate 3-Phosphotransferase Ec:2.7.1.31 | ATP + D-glycerate => 3-Phospho-D-glycerate + ADP + H+ | cytosol | 2.7.1.31 | Eggerthella_lenta_CC86D54.CDS.870 or Eggerthella_lenta_CC86D54.CDS.870_CDS | -
r0422: Isocitrate:NADP+ Oxidoreductase (Decarboxylating) Ec:1.1.1.42 | Isocitrate + NADP+ <=> oxalatosuccinate(3-) + H+ + NADPH | cytosol | 1.1.1.42 | Eggerthella_lenta_CC86D54.CDS.1048 or Eggerthella_lenta_CC86D54.CDS.1048_CDS | -
r0082: Oxalosuccinate:NADP+ Oxidoreductase (Decarboxylating) Ec:1.1.1.42 | oxalatosuccinate(3-) + H+ => 2-Oxoglutarate + CO2 | cytosol | 1.1.1.42 | Eggerthella_lenta_CC86D54.CDS.1048_CDS or Eggerthella_lenta_CC86D54.CDS.1048 | -